Organism: Sesamum indicum
Source: PlantRegMap
Method: promoter motif matches that lie in conserved elements or pass the FunTFBS conservation filter

Targets with a functional binding site (FunTFBS) (10):
LOC105158591 LOC105155987 LOC105156011 LOC105164192 LOC105157044 LOC105169733 LOC105176629 LOC105171276 LOC105169745 LOC105177348

Targets with a motif in a conserved element (8):
LOC105157724, LOC105174434, TRNAV-AAC, LOC105156176, LOC105163464, LOC105160410, LOC105171293, LOC105178950

Regulon: LOC105177998 targets
